Glycosylphosphatidylinositol-anchor biosynthesis in Thermocatellispora tengchongensis

Class: Glycolipid biosynthesis. Proteins placed by automatic annotation (unreviewed entries).

Other members. Genes: HNP84_000153 (A0A840P345)
